Tryptophan metabolism - Acidithiobacillus ferrivorans
KEGG pathway afi00380
Organism: Acidithiobacillus ferrivorans (Prokaryotes > Bacteria > other Pseudomonadota > Acidithiobacillus)
The steps and any description are KEGG's general ones. This genome's genes are matched to them by orthology.
Class: Metabolism > Amino acid metabolism

[Reactions]
* 3-Hydroxyanthranilate => Cinnavalininate. 2 3-Hydroxyanthranilate + 4 Oxygen <=> Cinnavalininate + 2 Superoxide + 2 Hydrogen peroxide + 2 H+ (R02670, EC 1.11.1.6). Catalysed by catalase: Acife_2431.
* 3-Hydroxykynurenamine => 4,8-Dihydroxyquinoline. 3-Hydroxykynurenamine + Oxygen <=> 4,8-Dihydroxyquinoline + Ammonia + Hydrogen peroxide (R04907, EC 1.4.3.4). Catalysed by monoamine oxidase: Acife_1622.
* 2-Oxoadipate => Glutaryl-CoA. 2-Oxoadipate + CoA + NAD+ <=> Glutaryl-CoA + CO2 + NADH + H+ (R01933, EC 1.2.1.-). Catalysed by dihydrolipoyl dehydrogenase: Acife_1430, Acife_1801, Acife_3080.
* 5-Hydroxykynurenamine => 4,6-Dihydroxyquinoline. 5-Hydroxykynurenamine + H2O + Oxygen <=> 4,6-Dihydroxyquinoline + Ammonia + Hydrogen peroxide + H2O (R04908, EC 1.4.3.4). Catalysed by monoamine oxidase: Acife_1622.
* Serotonin => 5-Hydroxyindoleacetaldehyde. Serotonin + H2O + Oxygen <=> 5-Hydroxyindoleacetaldehyde + Ammonia + Hydrogen peroxide (R02908, EC 1.4.3.4). Catalysed by monoamine oxidase: Acife_1622.
* Tryptamine => Indole-3-acetaldehyde. Tryptamine + H2O + Oxygen <=> Indole-3-acetaldehyde + Ammonia + Hydrogen peroxide (R02173, EC 1.4.3.4). Catalysed by monoamine oxidase: Acife_1622.
